# Cell cycle > regulation > cyclins > CYCH-type cyclin

Organism: Ostreococcus lucimarinus
Source: MapMan bin assignment (Mercator4 X4, Ensembl Plants 39)

Genes assigned to this bin (1):
- OSTLU_5465 (predicted protein)

Identifier: 13.1.1.5
Parent bin: Cell cycle > regulation > cyclins
